EMBL GEMs Oceanobacillus rekensis PT 11: Threonine and Lysine Metabolism
Organism: Oceanobacillus rekensis PT 11
13 reactions and 16 genes.
The model file names no subsystems; reactions are grouped by the subsystem or pathway that their identifiers have in BiGG, VMH, KEGG or MetaCyc, so a group may be only a fragment of its pathway.

reaction | equation | compartment | EC | gene rule | PMID
Aspartate kinase | L-Aspartate + ATP <=> 4-Phospho-L-aspartate + ADP | cytosol | 2.7.2.4 | WP_087971633.1 or WP_087972856.1 | -
Aspartate-semialdehyde dehydrogenase | L-Aspartate 4-semialdehyde + NADP+ + Phosphate <=> 4-Phospho-L-aspartate + H+ + NADPH | cytosol | 1.2.1.11 | WP_087972857.1 | -
Homoserine dehydrogenase (NADPH) | L-Homoserine + NADP+ <=> L-Aspartate 4-semialdehyde + H+ + NADPH | cytosol | 1.1.1.3 | WP_087974410.1 | -
Dihydrodipicolinate synthase | L-Aspartate 4-semialdehyde + Pyruvate => 2,3-Dihydrodipicolinate + H+ + 2 H2O | cytosol | - | WP_087972855.1 | -
Dihydrodipicolinate reductase (NADPH) | 2,3-Dihydrodipicolinate + H+ + NADPH => NADP+ + 2,3,4,5-Tetrahydrodipicolinate | cytosol | 1.3.1.26 | WP_087971514.1 | -
Tetrahydrodipicolinate succinylase | H2O + Succinyl-CoA + 2,3,4,5-Tetrahydrodipicolinate => CoA + N-Succinyl-2-L-amino-6-oxoheptanedioate | cytosol | 2.3.1.117 | WP_087972592.1 | -
Succinyldiaminopimelate transaminase | 2-Oxoglutarate + N-Succinyl-LL-2,6-diaminoheptanedioate <=> L-Glutamate + N-Succinyl-2-L-amino-6-oxoheptanedioate | cytosol | 2.6.1.17 | WP_087972687.1 | -
Homoserine kinase | ATP + L-Homoserine => ADP + H+ + O-Phospho-L-homoserine | cytosol | 2.7.1.39 | WP_087974408.1 | -
Threonine synthase | H2O + O-Phospho-L-homoserine => Phosphate + L-Threonine | cytosol | 4.2.3.1 | WP_087974409.1 or WP_087974800.1 | -
Succinyl-diaminopimelate desuccinylase | H2O + N-Succinyl-LL-2,6-diaminoheptanedioate => LL-2,6-Diaminoheptanedioate + Succinate | cytosol | 3.5.1.18 | WP_087972071.1 or WP_087974963.1 | -
Diaminopimelate epimerase | LL-2,6-Diaminoheptanedioate <=> Meso-2,6-Diaminoheptanedioate | cytosol | 5.1.1.7 | WP_087972688.1 | -
Diaminopimelate decarboxylase | Meso-2,6-Diaminoheptanedioate + H+ => CO2 + L-Lysine | cytosol | 4.1.1.20 | WP_087971581.1 | -
Lysine decarboxylase | H+ + L-Lysine => 1,5-Diaminopentane + CO2 | cytosol | 4.1.1.18 | WP_087973996.1 | -

Genes: WP_087972857.1, WP_087971633.1, WP_087972856.1, WP_087971581.1, WP_087972688.1, WP_087971514.1, WP_087972855.1, WP_087974410.1, WP_087974408.1, WP_087973996.1, WP_087972071.1, WP_087974963.1, WP_087972687.1, WP_087972592.1, WP_087974409.1, WP_087974800.1